L-leucine biosynthesis in Alpinimonas psychrophila

Class: Amino-acid biosynthesis. Proteins placed by automatic annotation (unreviewed entries).

Sub-pathway: L-leucine from 3-methyl-2-oxobutanoate
Step 1 of 4: 2-isopropylmalate synthase (EC 2.3.3.13). Genes: leuA (FB555_000688, A0A7W3PNM9)
  3-methyl-2-oxobutanoate + acetyl-CoA + H2O = (2S)-2-isopropylmalate + CoA + H(+) [RHEA:21524]
Step 2 of 4: 3-isopropylmalate dehydratase (EC 4.2.1.33). Genes: leuC (FB555_001090, A0A7W3PP12), leuD (FB555_001089, A0A7W3PP78)
  (2R,3S)-3-isopropylmalate = (2S)-2-isopropylmalate [RHEA:32287]
Step 3 of 4: 3-isopropylmalate dehydrogenase (EC 1.1.1.85). Genes: leuB (FB555_001098, A0A7W3JTP2)
  (2R,3S)-3-isopropylmalate + NAD(+) = 4-methyl-2-oxopentanoate + CO2 + NADH [RHEA:32271]
Step 4 of 4: branched-chain-amino-acid transaminase (EC 2.6.1.42). Genes: FB555_001097 (A0A7W3JTJ4)
  L-leucine + 2-oxoglutarate = 4-methyl-2-oxopentanoate + L-glutamate [RHEA:18321]
  L-valine + 2-oxoglutarate = 3-methyl-2-oxobutanoate + L-glutamate [RHEA:24813]
  L-isoleucine + 2-oxoglutarate = (S)-3-methyl-2-oxopentanoate + L-glutamate [RHEA:24801]
